Cell cycle organisation > DNA replication > initiation > CDC45-recruitment factor (MCM10)
Lactuca sativa, MapMan bin assignment (PLAZA 5.0)

Identifier: 13.2.2.3
Parent bin: Cell cycle organisation > DNA replication > initiation

Genes assigned to this bin (1):
- Lsat_1_v5_gn_4_71580
